Organism: Malus domestica. Proteins placed by automatic annotation (unreviewed entries).

Sub-pathway: phosphatidylethanolamine from CDP-diacylglycerol
Step 1 of 2: CDP-diacylglycerol--serine O-phosphatidyltransferase (EC 2.7.8.8). Genes: DVH24_007481 (A0A498HL24), DVH24_040397 (A0A498I7M9)
  a CDP-1,2-diacyl-sn-glycerol + L-serine = a 1,2-diacyl-sn-glycero-3-phospho-L-serine + CMP + H(+) [RHEA:16913]
Step 2 of 2: phosphatidylserine decarboxylase (EC 4.1.1.65). Genes: PSD2 (DVH24_033303, A0A498JC88), DVH24_035903 (A0A498JQ18)
  a 1,2-diacyl-sn-glycero-3-phospho-L-serine + H(+) = a 1,2-diacyl-sn-glycero-3-phosphoethanolamine + CO2 [RHEA:20828]

Sub-pathway: phosphatidylethanolamine from ethanolamine
Step 2 of 3: ethanolamine-phosphate cytidylyltransferase (EC 2.7.7.14). Genes: DVH24_036410 (A0A498IG99)
  phosphoethanolamine + CTP + H(+) = CDP-ethanolamine + diphosphate [RHEA:24592]

Not placed at a step:
Other members. Genes: DVH24_018785 (A0A498HL39), DVH24_002057 (A0A498I6M9), DVH24_014983 (A0A498K5U2)

Pathway: phosphatidylethanolamine biosynthesis (phospholipid metabolism) in Malus domestica.
